Organism: Mus musculus (translated from human by orthology)
Evidence: text mining, prediction, high-throughput screens or automatic expansion of pathway diagrams; not curated as such by hand

Text-mined or predicted regulation:
- E2f1 (Transcription factor E2F1) regulates transcription of [this gene product] [PAZAR, DoRothEA confidence D; PMID 21310950]
- Ets1 (Protein C-ets-1) regulates transcription of [this gene product] [PAZAR, DoRothEA confidence D; PMID 20019798]
- Gata2 (Endothelial transcription factor GATA-2) regulates transcription of [this gene product] [PAZAR, DoRothEA confidence D; PMID 21808000]
- Mitf (Microphthalmia-associated transcription factor) regulates transcription of [this gene product] [PAZAR, DoRothEA confidence D; PMID 21258399]
- Transcription factors without a cited paper, each regulates transcription of [this gene product]: Ascl1, Atf7, Elf1, Etv1, Gata1, Gm28047, Hnf4g, Klf13, Lyl1, Maf, Mxi1, Myb, Pax8, Pbx2, Prdm14, Runx1, Sox6, Tcf3, Terf1, Terf2, Thap1, Zc3h8, Znf207 [ReMap, DoRothEA confidence D]; Cebpa, Ctcf, Esr1, Fos, Foxa1, Hnf4a, Sox2, Tfap2c, Znf263 [PAZAR, DoRothEA confidence D]; Egr1, Gata3 [JASPAR, PAZAR, DoRothEA confidence C]; Spi1 [ARACNe-GTEx, PAZAR, ReMap, DoRothEA confidence B]; Srf [ARACNe-GTEx, ENCODE-proximal, ReMap, DoRothEA confidence C]; Stat1 [ARACNe-GTEx, PAZAR, DoRothEA confidence D]; Zkscan1 [HOCOMOCO, ReMap, DoRothEA confidence C]

Target: Capzb
Identifier: P47757
Protein name: F-actin-capping protein subunit beta